A KEGG organism pathway
Organism: Plantactinospora sp. BB1 (Prokaryotes > Bacteria > Actinomycetota > Plantactinospora)
The steps and any description are KEGG's general ones. This genome's genes are matched to them by orthology.

Reaction sequence 1 (genes listed for only part of it)
1) Sulfur-carrier protein => Adenylyl-[sulfur-carrier protein]. Reaction R07459. No gene is listed for this step.
2) Adenylyl-[sulfur-carrier protein] => Thiocarboxy-[sulfur-carrier protein]. Reaction R07461. No gene is listed for this step.
3) New starting compound: Glycine => Iminoglycine. Glycine + Oxygen <=> Iminoglycine + Hydrogen peroxide (R07463, EC 1.4.3.19). Catalysed by glycine oxidase: thiO (C6W10_24440).
4) 1-Deoxy-D-xylulose 5-phosphate + Iminoglycine + Thiocarboxy-[sulfur-carrier protein] => 2-[(2R,5Z)-2-Carboxy-4-methylthiazol-5(2H)-ylidene]ethyl phosphate. 1-Deoxy-D-xylulose 5-phosphate + Iminoglycine + Thiocarboxy-[sulfur-carrier protein] <=> 2-[(2R,5Z)-2-Carboxy-4-methylthiazol-5(2H)-ylidene]ethyl phosphate + Sulfur-carrier protein + 2 H2O (R10247, EC 2.8.1.10). Catalysed by thiazole synthase: C6W10_24430.
5) 2-[(2R,5Z)-2-Carboxy-4-methylthiazol-5(2H)-ylidene]ethyl phosphate => 2-(2-Carboxy-4-methylthiazol-5-yl)ethyl phosphate. Reaction R09977. No gene is listed for this step.
6) New starting compound: Aminoimidazole ribotide => 4-Amino-2-methyl-5-(phosphooxymethyl)pyrimidine. Aminoimidazole ribotide + S-Adenosyl-L-methionine <=> 4-Amino-2-methyl-5-(phosphooxymethyl)pyrimidine + 5'-Deoxyadenosine + L-Methionine + Formate + CO (R03472, EC 4.1.99.17). Catalysed by phosphomethylpyrimidine synthase: C6W10_24415.
7) 4-Amino-2-methyl-5-(phosphooxymethyl)pyrimidine => 4-Amino-5-hydroxymethyl-2-methylpyrimidine diphosphate. ATP + 4-Amino-2-methyl-5-(phosphooxymethyl)pyrimidine <=> ADP + 4-Amino-5-hydroxymethyl-2-methylpyrimidine diphosphate (R04509, EC 2.7.4.7). Catalysed by hydroxymethylpyrimidine/phosphomethylpyrimidine kinase: thiD (C6W10_24420).
8) 4-Amino-5-hydroxymethyl-2-methylpyrimidine diphosphate + 2-(2-Carboxy-4-methylthiazol-5-yl)ethyl phosphate => Thiamin monophosphate. 4-Amino-5-hydroxymethyl-2-methylpyrimidine diphosphate + 2-(2-Carboxy-4-methylthiazol-5-yl)ethyl phosphate <=> Thiamin monophosphate + Diphosphate + CO2 (R10712, EC 2.5.1.3). Catalysed by thiamine-phosphate pyrophosphorylase: C6W10_24425, thiE (C6W10_24445).
9) Thiamin monophosphate => Thiamin diphosphate. ATP + Thiamin monophosphate <=> ADP + Thiamin diphosphate (R00617, EC 2.7.4.16). Catalysed by thiamine-monophosphate kinase: C6W10_13725, C6W10_21270.

Reaction sequence 2 (genes listed for only part of it)
1) 5-(2-Hydroxyethyl)-4-methylthiazole => 4-Methyl-5-(2-phosphooxyethyl)thiazole. Reaction R04448. No gene is listed for this step.
2) New starting compound: 4-Amino-5-hydroxymethyl-2-methylpyrimidine => 4-Amino-2-methyl-5-(phosphooxymethyl)pyrimidine. ATP + 4-Amino-5-hydroxymethyl-2-methylpyrimidine <=> ADP + 4-Amino-2-methyl-5-(phosphooxymethyl)pyrimidine (R03471, EC 2.7.1.49). Catalysed by hydroxymethylpyrimidine/phosphomethylpyrimidine kinase: thiD.
3) 4-Amino-2-methyl-5-(phosphooxymethyl)pyrimidine => 4-Amino-5-hydroxymethyl-2-methylpyrimidine diphosphate. Reaction R04509 (thiD), as in step 7 of reaction sequence 1.
4) 4-Amino-5-hydroxymethyl-2-methylpyrimidine diphosphate + 4-Methyl-5-(2-phosphooxyethyl)thiazole => Thiamin monophosphate. 4-Amino-5-hydroxymethyl-2-methylpyrimidine diphosphate + 4-Methyl-5-(2-phosphooxyethyl)thiazole <=> Diphosphate + Thiamin monophosphate (R03223, EC 2.5.1.3). Catalysed by thiamine-phosphate pyrophosphorylase: C6W10_24425, thiE.

Further reactions
Thiamin monophosphate => Thiamine. Thiamin monophosphate + H2O <=> Thiamine + Orthophosphate (R02135, EC 3.1.3.100). Catalysed by ribosome biogenesis GTPase / thiamine phosphate phosphatase: rsgA (C6W10_10655), rsgA (C6W10_36325).
Thiamin diphosphate => Thiamin monophosphate. Thiamin diphosphate + H2O <=> Thiamin monophosphate + Orthophosphate (R00615, EC 3.6.1.-). Catalysed by ribosome biogenesis GTPase / thiamine phosphate phosphatase: rsgA.
Thiamin diphosphate => Thiamin triphosphate. Thiamin diphosphate + ADP <=> Thiamin triphosphate + AMP (R11319, EC 2.7.4.3). Catalysed by adenylate kinase: C6W10_24565.
D-Glyceraldehyde 3-phosphate + Pyruvate => 1-Deoxy-D-xylulose 5-phosphate. Pyruvate + D-Glyceraldehyde 3-phosphate <=> 1-Deoxy-D-xylulose 5-phosphate + CO2 (R05636, EC 2.2.1.7). Catalysed by 1-deoxy-D-xylulose-5-phosphate synthase: dxs (C6W10_15210).
[Enzyme]-cysteine + L-Cysteine => [Enzyme]-S-sulfanylcysteine. [Enzyme]-cysteine + L-Cysteine <=> [Enzyme]-S-sulfanylcysteine + L-Alanine (R07460, EC 2.8.1.7). Catalysed by cysteine desulfurase: C6W10_13130, C6W10_26865.

The pathway described above: Thiamine metabolism - Plantactinospora sp. BB1
KEGG pathway plat00730
Class: Metabolism > Metabolism of cofactors and vitamins
